1-deoxy-D-xylulose 5-phosphate biosynthesis in Methylacidimicrobium tartarophylax

Class: Metabolic intermediate biosynthesis. Proteins placed by automatic annotation (unreviewed entries).

Sub-pathway: 1-deoxy-D-xylulose 5-phosphate from D-glyceraldehyde 3-phosphate and pyruvate
Step 1 of 1: 1-deoxy-D-xylulose-5-phosphate synthase (EC 2.2.1.7). Genes: dxs (MAMT_01319, A0A5E6MEC8)
  D-glyceraldehyde 3-phosphate + pyruvate + H(+) = 1-deoxy-D-xylulose 5-phosphate + CO2 [RHEA:12605]
